L-proline biosynthesis in Mesorhizobium zhangyense

Class: Amino-acid biosynthesis. Proteins placed by automatic annotation (unreviewed entries).

Sub-pathway: L-glutamate 5-semialdehyde from L-glutamate
Step 1 of 2: glutamate 5-kinase (EC 2.7.2.11). Genes: proB (G6N74_13740, A0A7C9V9Z3)
  L-glutamate + ATP = L-glutamyl 5-phosphate + ADP [RHEA:14877]
Step 2 of 2: glutamate-5-semialdehyde dehydrogenase (EC 1.2.1.41). Genes: proA (G6N74_13745, A0A7C9VC71)
  L-glutamate 5-semialdehyde + phosphate + NADP(+) = L-glutamyl 5-phosphate + NADPH + H(+) [RHEA:19541]

Sub-pathway: L-proline from L-glutamate 5-semialdehyde
Step 1 of 1: pyrroline-5-carboxylate reductase (EC 1.5.1.2). Genes: proC (G6N74_04465, A0A7C9VBA5)
  L-proline + NAD(+) = (S)-1-pyrroline-5-carboxylate + NADH + 2 H(+) [RHEA:14105]
  L-proline + NADP(+) = (S)-1-pyrroline-5-carboxylate + NADPH + 2 H(+) [RHEA:14109]
